Methylglyoxal degradation in Kineobactrum salinum

Class: Secondary metabolite metabolism. Proteins placed by automatic annotation (unreviewed entries).

Sub-pathway: (R)-lactate from methylglyoxal
Step 2 of 2: hydroxyacylglutathione hydrolase (EC 3.1.2.6). Genes: gloB (G3T16_05255, A0A6C0TYN5)
  an S-(2-hydroxyacyl)glutathione + H2O = a 2-hydroxy carboxylate + glutathione + H(+) [RHEA:21864]
